LOC103827572 targets (part 6 of 7)
Brassica rapa, PlantRegMap

Genes with the motif in their promoter, continued:
LOC103861854, LOC103861855, LOC103861859, LOC103861870, LOC103861875, LOC103861876, LOC103861881, LOC103861883, LOC103861891, LOC103861892, LOC103861903, LOC103861904, LOC103861918, LOC103861922, LOC103861938, LOC103861941, LOC103861942, LOC103861945, LOC103861947, LOC103861950, LOC103861956, LOC103861961, LOC103861963, LOC103861964, LOC103861968,
LOC103861971, LOC103861972, LOC103861973, LOC103861974, LOC103861976, LOC103861977, LOC103861984, LOC103861990, LOC103861993, LOC103861998, LOC103862008, LOC103862009, LOC103862011, LOC103862018, LOC103862019, LOC103862024, LOC103862034, LOC103862039, LOC103862047, LOC103862050, LOC103862052, LOC103862055, LOC103862060, LOC103862061, LOC103862062,
LOC103862064, LOC103862068, LOC103862077, LOC103862078, LOC103862080, LOC103862094, LOC103862099, LOC103862105, LOC103862116, LOC103862117, LOC103862118, LOC103862122, LOC103862123, LOC103862126, LOC103862128, LOC103862131, LOC103862133, LOC103862137, LOC103862138, LOC103862143, LOC103862144, LOC103862145, LOC103862148, LOC103862149, LOC103862154,
LOC103862168, LOC103862181, LOC103862183, LOC103862185, LOC103862189, LOC103862190, LOC103862192, LOC103862194, LOC103862195, LOC103862196, LOC103862199, LOC103862202, LOC103862209, LOC103862210, LOC103862212, LOC103862213, LOC103862216, LOC103862224, LOC103862229, LOC103862230, LOC103862231, LOC103862237, LOC103862238, LOC103862248, LOC103862250,
LOC103862261, LOC103862263, LOC103862267, LOC103862269, LOC103862271, LOC103862275, LOC103862277, LOC103862293, LOC103862295, LOC103862298, LOC103862301, LOC103862302, LOC103862303, LOC103862308, LOC103862312, LOC103862318, LOC103862320, LOC103862322, LOC103862329, LOC103862330, LOC103862337, LOC103862338, LOC103862339, LOC103862342, LOC103862343,
LOC103862344, LOC103862345, LOC103862348, LOC103862350, LOC103862353, LOC103862354, LOC103862355, LOC103862357, LOC103862358, LOC103862362, LOC103862363, LOC103862368, LOC103862369, LOC103862370, LOC103862374, LOC103862379, LOC103862383, LOC103862384, LOC103862390, LOC103862396, LOC103862400, LOC103862401, LOC103862403, LOC103862413, LOC103862414,
LOC103862417, LOC103862424, LOC103862443, LOC103862444, LOC103862446, LOC103862454, LOC103862456, LOC103862460, LOC103862463, LOC103862467, LOC103862471, LOC103862472, LOC103862477, LOC103862478, LOC103862482, LOC103862486, LOC103862489, LOC103862490, LOC103862492, LOC103862493, LOC103862496, LOC103862505, LOC103862513, LOC103862519, LOC103862521,
LOC103862524, LOC103862536, LOC103862541, LOC103862547, LOC103862549, LOC103862551, LOC103862552, LOC103862554, LOC103862557, LOC103862559, LOC103862564, LOC103862565, LOC103862570, LOC103862572, LOC103862580, LOC103862582, LOC103862591, LOC103862594, LOC103862604, LOC103862605, LOC103862610, LOC103862615, LOC103862618, LOC103862621, LOC103862622,
LOC103862625, LOC103862628, LOC103862636, LOC103862638, LOC103862639, LOC103862640, LOC103862641, LOC103862643, LOC103862646, LOC103862653, LOC103862661, LOC103862677, LOC103862684, LOC103862689, LOC103862690, LOC103862696, LOC103862701, LOC103862706, LOC103862712, LOC103862716, LOC103862717, LOC103862718, LOC103862719, LOC103862722, LOC103862723,
LOC103862725, LOC103862726, LOC103862727, LOC103862728, LOC103862729, LOC103862731, LOC103862736, LOC103862737, LOC103862742, LOC103862743, LOC103862745, LOC103862748, LOC103862749, LOC103862750, LOC103862771, LOC103862773, LOC103862777, LOC103862785, LOC103862788, LOC103862789, LOC103862792, LOC103862794, LOC103862797, LOC103862802, LOC103862803,
LOC103862807, LOC103862809, LOC103862810, LOC103862811, LOC103862814, LOC103862815, LOC103862816, LOC103862820, LOC103862821, LOC103862824, LOC103862825, LOC103862826, LOC103862832, LOC103862838, LOC103862843, LOC103862847, LOC103862848, LOC103862850, LOC103862854, LOC103862857, LOC103862860, LOC103862861, LOC103862866, LOC103862867, LOC103862872,
LOC103862876, LOC103862878, LOC103862886, LOC103862887, LOC103862888, LOC103862889, LOC103862890, LOC103862892, LOC103862897, LOC103862898, LOC103862900, LOC103862924, LOC103862925, LOC103862933, LOC103862938, LOC103862941, LOC103862955, LOC103862956, LOC103862959, LOC103862965, LOC103862967, LOC103862969, LOC103862974, LOC103862975, LOC103862976,
LOC103862981, LOC103862982, LOC103862984, LOC103862986, LOC103862992, LOC103862996, LOC103862997, LOC103863004, LOC103863005, LOC103863008, LOC103863010, LOC103863011, LOC103863015, LOC103863018, LOC103863019, LOC103863021, LOC103863024, LOC103863029, LOC103863036, LOC103863043, LOC103863048, LOC103863060, LOC103863063, LOC103863064, LOC103863066,
LOC103863079, LOC103863081, LOC103863082, LOC103863083, LOC103863084, LOC103863085, LOC103863087, LOC103863092, LOC103863097, LOC103863099, LOC103863100, LOC103863103, LOC103863112, LOC103863124, LOC103863125, LOC103863126, LOC103863131, LOC103863135, LOC103863140, LOC103863145, LOC103863150, LOC103863157, LOC103863160, LOC103863169, LOC103863175,
LOC103863176, LOC103863180, LOC103863183, LOC103863194, LOC103863196, LOC103863203, LOC103863204, LOC103863205, LOC103863207, LOC103863209, LOC103863211, LOC103863212, LOC103863214, LOC103863217, LOC103863221, LOC103863238, LOC103863239, LOC103863243, LOC103863244, LOC103863245, LOC103863253, LOC103863262, LOC103863265, LOC103863274, LOC103863275,
LOC103863279, LOC103863285, LOC103863287, LOC103863292, LOC103863302, LOC103863305, LOC103863314, LOC103863323, LOC103863324, LOC103863327, LOC103863332, LOC103863342, LOC103863347, LOC103863348, LOC103863349, LOC103863359, LOC103863361, LOC103863365, LOC103863366, LOC103863367, LOC103863370, LOC103863384, LOC103863385, LOC103863391, LOC103863395,
LOC103863400, LOC103863405, LOC103863415, LOC103863419, LOC103863432, LOC103863442, LOC103863444, LOC103863454, LOC103863458, LOC103863463, LOC103863468, LOC103863470, LOC103863472, LOC103863474, LOC103863475, LOC103863477, LOC103863480, LOC103863481, LOC103863495, LOC103863496, LOC103863500, LOC103863506, LOC103863507, LOC103863508, LOC103863514,
LOC103863523, LOC103863541, LOC103863543, LOC103863550, LOC103863551, LOC103863552, LOC103863554, LOC103863566, LOC103863576, LOC103863580, LOC103863581, LOC103863603, LOC103863607, LOC103863608, LOC103863610, LOC103863618, LOC103863621, LOC103863630, LOC103863632, LOC103863633, LOC103863639, LOC103863640, LOC103863645, LOC103863654, LOC103863655,
LOC103863659, LOC103863661, LOC103863664, LOC103863665, LOC103863673, LOC103863693, LOC103863699, LOC103863706, LOC103863708, LOC103863710, LOC103863716, LOC103863717, LOC103863721, LOC103863724, LOC103863727, LOC103863728, LOC103863738, LOC103863750, LOC103863753, LOC103863761, LOC103863765, LOC103863766, LOC103863769, LOC103863778, LOC103863787,
LOC103863789, LOC103863791, LOC103863792, LOC103863795, LOC103863803, LOC103863805, LOC103863810, LOC103863812, LOC103863817, LOC103863822, LOC103863824, LOC103863831, LOC103863835, LOC103863837, LOC103863839, LOC103863846, LOC103863890, LOC103863891, LOC103863894, LOC103863896, LOC103863897, LOC103863899, LOC103863900, LOC103863905, LOC103863908,
LOC103863910, LOC103863925, LOC103863927, LOC103863945, LOC103863949, LOC103863960, LOC103863963, LOC103863965, LOC103863968, LOC103863969, LOC103863970, LOC103863971, LOC103863972, LOC103863976, LOC103863977, LOC103863984, LOC103863988, LOC103863989, LOC103863994, LOC103863998, LOC103863999, LOC103864003, LOC103864006, LOC103864010, LOC103864011,
LOC103864012, LOC103864014, LOC103864020, LOC103864021, LOC103864022, LOC103864025, LOC103864031, LOC103864034, LOC103864035, LOC103864037, LOC103864042, LOC103864047, LOC103864048, LOC103864049, LOC103864050, LOC103864055, LOC103864069, LOC103864081, LOC103864088, LOC103864091, LOC103864092, LOC103864093, LOC103864097, LOC103864099, LOC103864107,
LOC103864118, LOC103864122, LOC103864124, LOC103864128, LOC103864131, LOC103864132, LOC103864133, LOC103864140, LOC103864143, LOC103864160, LOC103864170, LOC103864173, LOC103864175, LOC103864176, LOC103864177, LOC103864185, LOC103864195, LOC103864197, LOC103864205, LOC103864213, LOC103864225, LOC103864231, LOC103864233, LOC103864235, LOC103864238,
LOC103864240, LOC103864250, LOC103864251, LOC103864252, LOC103864254, LOC103864256, LOC103864257, LOC103864259, LOC103864263, LOC103864265, LOC103864272, LOC103864276, LOC103864280, LOC103864286, LOC103864294, LOC103864295, LOC103864301, LOC103864304, LOC103864306, LOC103864312, LOC103864313, LOC103864315, LOC103864316, LOC103864319, LOC103864325,
LOC103864334, LOC103864335, LOC103864339, LOC103864341, LOC103864342, LOC103864345, LOC103864349, LOC103864355, LOC103864356, LOC103864359, LOC103864360, LOC103864361, LOC103864364, LOC103864366, LOC103864367, LOC103864371, LOC103864374, LOC103864380, LOC103864382, LOC103864389, LOC103864392, LOC103864396, LOC103864401, LOC103864420, LOC103864425,
LOC103864426, LOC103864427, LOC103864431, LOC103864439, LOC103864440, LOC103864451, LOC103864454, LOC103864461, LOC103864463, LOC103864464, LOC103864469, LOC103864471, LOC103864472, LOC103864473, LOC103864474, LOC103864483, LOC103864485, LOC103864486, LOC103864488, LOC103864492, LOC103864497, LOC103864508, LOC103864511, LOC103864527, LOC103864540,
LOC103864543, LOC103864551, LOC103864553, LOC103864558, LOC103864559, LOC103864561, LOC103864562, LOC103864567, LOC103864587, LOC103864588, LOC103864590, LOC103864592, LOC103864593, LOC103864598, LOC103864599, LOC103864611, LOC103864612, LOC103864615, LOC103864617, LOC103864620, LOC103864624, LOC103864626, LOC103864633, LOC103864640, LOC103864645,
LOC103864649, LOC103864657, LOC103864667, LOC103864670, LOC103864672, LOC103864694, LOC103864695, LOC103864698, LOC103864705, LOC103864711, LOC103864721, LOC103864724, LOC103864729, LOC103864730, LOC103864733, LOC103864734, LOC103864736, LOC103864737, LOC103864738, LOC103864743, LOC103864744, LOC103864747, LOC103864748, LOC103864755, LOC103864763,
LOC103864767, LOC103864768, LOC103864785, LOC103864795, LOC103864796, LOC103864800, LOC103864805, LOC103864812, LOC103864814, LOC103864816, LOC103864827, LOC103864828, LOC103864829, LOC103864838, LOC103864839, LOC103864842, LOC103864847, LOC103864855, LOC103864869, LOC103864870, LOC103864879, LOC103864884, LOC103864888, LOC103864891, LOC103864893,
LOC103864895, LOC103864901, LOC103864902, LOC103864904, LOC103864906, LOC103864913, LOC103864917, LOC103864921, LOC103864922, LOC103864923, LOC103864925, LOC103864926, LOC103864927, LOC103864931, LOC103864944, LOC103864951, LOC103864954, LOC103864955, LOC103864965, LOC103864966, LOC103864973, LOC103864974, LOC103864982, LOC103864983, LOC103864984,
LOC103864985, LOC103864997, LOC103864999, LOC103865003, LOC103865007, LOC103865013, LOC103865020, LOC103865024, LOC103865026, LOC103865027, LOC103865030, LOC103865032, LOC103865037, LOC103865039, LOC103865049, LOC103865057, LOC103865064, LOC103865066, LOC103865068, LOC103865087, LOC103865088, LOC103865093, LOC103865094, LOC103865095, LOC103865096,
LOC103865100, LOC103865103, LOC103865105, LOC103865110, LOC103865115, LOC103865117, LOC103865118, LOC103865125, LOC103865132, LOC103865133, LOC103865134, LOC103865135, LOC103865136, LOC103865138, LOC103865141, LOC103865144, LOC103865146, LOC103865149, LOC103865152, LOC103865160, LOC103865163, LOC103865172, LOC103865174, LOC103865189, LOC103865191,
LOC103865194, LOC103865195, LOC103865196, LOC103865200, LOC103865204, LOC103865206, LOC103865209, LOC103865217, LOC103865223, LOC103865224, LOC103865226, LOC103865228, LOC103865229, LOC103865233, LOC103865234, LOC103865239, LOC103865242, LOC103865246, LOC103865247, LOC103865248, LOC103865251, LOC103865252, LOC103865253, LOC103865254, LOC103865255,
LOC103865257, LOC103865259, LOC103865267, LOC103865270, LOC103865276, LOC103865284, LOC103865285, LOC103865291, LOC103865294, LOC103865296, LOC103865308, LOC103865312, LOC103865321, LOC103865336, LOC103865338, LOC103865340, LOC103865341, LOC103865348, LOC103865352, LOC103865360, LOC103865365, LOC103865368, LOC103865374, LOC103865375, LOC103865379,
LOC103865387, LOC103865389, LOC103865397, LOC103865401, LOC103865404, LOC103865411, LOC103865412, LOC103865422, LOC103865427, LOC103865437, LOC103865440, LOC103865449, LOC103865452, LOC103865453, LOC103865454, LOC103865455, LOC103865457, LOC103865459, LOC103865462, LOC103865463, LOC103865464, LOC103865467, LOC103865469, LOC103865470, LOC103865472,
LOC103865474, LOC103865476, LOC103865487, LOC103865489, LOC103865491, LOC103865495, LOC103865502, LOC103865504, LOC103865506, LOC103865507, LOC103865510, LOC103865511, LOC103865518, LOC103865522, LOC103865531, LOC103865533, LOC103865535, LOC103865541, LOC103865548, LOC103865549, LOC103865552, LOC103865554, LOC103865557, LOC103865560, LOC103865563,
LOC103865567, LOC103865569, LOC103865570, LOC103865572, LOC103865577, LOC103865583, LOC103865591, LOC103865597, LOC103865605, LOC103865610, LOC103865611, LOC103865617, LOC103865619, LOC103865621, LOC103865624, LOC103865625, LOC103865626, LOC103865639, LOC103865644, LOC103865647, LOC103865648, LOC103865649, LOC103865651, LOC103865667, LOC103865672,
LOC103865675, LOC103865677, LOC103865678, LOC103865687, LOC103865688, LOC103865693, LOC103865696, LOC103865706, LOC103865707, LOC103865715, LOC103865717, LOC103865730, LOC103865732, LOC103865733, LOC103865736, LOC103865744, LOC103865749, LOC103865751, LOC103865752, LOC103865754, LOC103865757, LOC103865764, LOC103865768, LOC103865771, LOC103865772,
LOC103865784, LOC103865785, LOC103865789, LOC103865790, LOC103865791, LOC103865795, LOC103865796, LOC103865798, LOC103865808, LOC103865810, LOC103865813, LOC103865819, LOC103865826, LOC103865827, LOC103865834, LOC103865837, LOC103865845, LOC103865846, LOC103865847, LOC103865855, LOC103865856, LOC103865857, LOC103865858, LOC103865860, LOC103865864,
LOC103865866, LOC103865870, LOC103865873, LOC103865874, LOC103865880, LOC103865890, LOC103865891, LOC103865892, LOC103865893, LOC103865896, LOC103865897, LOC103865900, LOC103865901, LOC103865902, LOC103865918, LOC103865923, LOC103865925, LOC103865927, LOC103865929, LOC103865930, LOC103865933, LOC103865936, LOC103865940, LOC103865941, LOC103865944,
LOC103865953, LOC103865954, LOC103865956, LOC103865961, LOC103865977, LOC103865983, LOC103866003, LOC103866006, LOC103866007, LOC103866022, LOC103866025, LOC103866031, LOC103866032, LOC103866034, LOC103866038, LOC103866040, LOC103866050, LOC103866052, LOC103866053, LOC103866055, LOC103866059, LOC103866062, LOC103866063, LOC103866068, LOC103866073,
LOC103866086, LOC103866098, LOC103866103, LOC103866105, LOC103866109, LOC103866111, LOC103866116, LOC103866117, LOC103866118, LOC103866120, LOC103866122, LOC103866127, LOC103866128, LOC103866129, LOC103866132, LOC103866139, LOC103866149, LOC103866150, LOC103866151, LOC103866152, LOC103866158, LOC103866161, LOC103866166, LOC103866181, LOC103866183,
LOC103866184, LOC103866187, LOC103866197, LOC103866198, LOC103866201, LOC103866203, LOC103866205, LOC103866207, LOC103866208, LOC103866209, LOC103866210, LOC103866213, LOC103866217, LOC103866228, LOC103866230, LOC103866231, LOC103866232, LOC103866238, LOC103866245, LOC103866249, LOC103866253, LOC103866254, LOC103866256, LOC103866260, LOC103866261,
LOC103866268, LOC103866271, LOC103866273, LOC103866279, LOC103866282, LOC103866285, LOC103866287, LOC103866288, LOC103866294, LOC103866296, LOC103866303, LOC103866304, LOC103866305, LOC103866307, LOC103866310, LOC103866311, LOC103866320, LOC103866321, LOC103866325, LOC103866326, LOC103866327, LOC103866328, LOC103866329, LOC103866330, LOC103866331,
LOC103866335, LOC103866337, LOC103866338, LOC103866343, LOC103866347, LOC103866348, LOC103866357, LOC103866358, LOC103866372, LOC103866374, LOC103866375, LOC103866379, LOC103866383, LOC103866385, LOC103866388, LOC103866389, LOC103866391, LOC103866394, LOC103866396, LOC103866403, LOC103866413, LOC103866414, LOC103866416, LOC103866419, LOC103866431,
LOC103866432, LOC103866433, LOC103866457, LOC103866459, LOC103866461, LOC103866467, LOC103866484, LOC103866487, LOC103866488, LOC103866489, LOC103866495, LOC103866496, LOC103866503, LOC103866510, LOC103866512, LOC103866516, LOC103866519, LOC103866520, LOC103866526, LOC103866527, LOC103866528, LOC103866529, LOC103866530, LOC103866531, LOC103866533,
LOC103866539, LOC103866541, LOC103866544, LOC103866549, LOC103866551, LOC103866555, LOC103866558, LOC103866563, LOC103866564, LOC103866568, LOC103866569, LOC103866572, LOC103866576, LOC103866583, LOC103866584, LOC103866590, LOC103866596, LOC103866599, LOC103866600, LOC103866601, LOC103866603, LOC103866604, LOC103866605, LOC103866606, LOC103866610,
LOC103866611, LOC103866618, LOC103866620, LOC103866622, LOC103866624, LOC103866625, LOC103866627, LOC103866630, LOC103866631, LOC103866635, LOC103866643, LOC103866645, LOC103866646, LOC103866648, LOC103866653, LOC103866657, LOC103866665, LOC103866674, LOC103866676, LOC103866685, LOC103866687, LOC103866689, LOC103866693, LOC103866698, LOC103866702,
LOC103866703, LOC103866704, LOC103866705, LOC103866709, LOC103866714, LOC103866722, LOC103866729, LOC103866731, LOC103866737, LOC103866738, LOC103866741, LOC103866742, LOC103866743, LOC103866744, LOC103866745, LOC103866746, LOC103866749, LOC103866759, LOC103866760, LOC103866761, LOC103866766, LOC103866769, LOC103866771, LOC103866774, LOC103866776,
LOC103866784, LOC103866793, LOC103866799, LOC103866806, LOC103866823, LOC103866825, LOC103866830, LOC103866832, LOC103866839, LOC103866843, LOC103866850, LOC103866859, LOC103866863, LOC103866867, LOC103866868, LOC103866870, LOC103866875, LOC103866877, LOC103866883, LOC103866888, LOC103866889, LOC103866890, LOC103866891, LOC103866892, LOC103866893,
LOC103866894, LOC103866895, LOC103866899, LOC103866901, LOC103866905, LOC103866911, LOC103866913, LOC103866917, LOC103866926, LOC103866942, LOC103866943, LOC103866945, LOC103866956, LOC103866964, LOC103866967, LOC103866969, LOC103866976, LOC103866979, LOC103866988, LOC103866995, LOC103866997, LOC103866999, LOC103867006, LOC103867008, LOC103867009,
LOC103867010, LOC103867014, LOC103867015, LOC103867017, LOC103867019, LOC103867022, LOC103867025, LOC103867033, LOC103867050, LOC103867052, LOC103867053, LOC103867059, LOC103867061, LOC103867062, LOC103867063, LOC103867071, LOC103867073, LOC103867076, LOC103867077, LOC103867081, LOC103867082, LOC103867084, LOC103867088, LOC103867089, LOC103867091,
LOC103867092, LOC103867094, LOC103867099, LOC103867101, LOC103867104, LOC103867105, LOC103867108, LOC103867122, LOC103867128, LOC103867129, LOC103867131, LOC103867138, LOC103867139, LOC103867140, LOC103867141, LOC103867142, LOC103867144, LOC103867146, LOC103867150, LOC103867151, LOC103867153, LOC103867163, LOC103867164, LOC103867180, LOC103867182,
LOC103867186, LOC103867190, LOC103867191, LOC103867201, LOC103867202, LOC103867207, LOC103867209, LOC103867212, LOC103867213, LOC103867214, LOC103867215, LOC103867218, LOC103867220, LOC103867224, LOC103867227, LOC103867230, LOC103867235, LOC103867239, LOC103867240, LOC103867252, LOC103867253, LOC103867254, LOC103867257, LOC103867259, LOC103867262,
LOC103867264, LOC103867265, LOC103867267, LOC103867274, LOC103867275, LOC103867278, LOC103867283, LOC103867296, LOC103867297, LOC103867299, LOC103867302, LOC103867308, LOC103867310, LOC103867312, LOC103867318, LOC103867319, LOC103867320, LOC103867321, LOC103867323, LOC103867327, LOC103867328, LOC103867334, LOC103867341, LOC103867343, LOC103867344,
LOC103867347, LOC103867348, LOC103867350, LOC103867353, LOC103867355, LOC103867360, LOC103867370, LOC103867372, LOC103867374, LOC103867385, LOC103867387, LOC103867391, LOC103867392, LOC103867393, LOC103867394, LOC103867395, LOC103867401, LOC103867408, LOC103867410, LOC103867412, LOC103867415, LOC103867417, LOC103867420, LOC103867421, LOC103867425,
LOC103867427, LOC103867430, LOC103867435, LOC103867436, LOC103867440, LOC103867441, LOC103867442, LOC103867446, LOC103867447, LOC103867452, LOC103867457, LOC103867458, LOC103867465, LOC103867475, LOC103867477, LOC103867482, LOC103867499, LOC103867501, LOC103867507, LOC103867512, LOC103867514, LOC103867523, LOC103867525, LOC103867527, LOC103867529,
LOC103867530, LOC103867531, LOC103867533, LOC103867535, LOC103867537, LOC103867538, LOC103867539, LOC103867542, LOC103867543, LOC103867545, LOC103867547, LOC103867548, LOC103867551, LOC103867553, LOC103867555, LOC103867559, LOC103867562, LOC103867565, LOC103867567, LOC103867568, LOC103867572, LOC103867584, LOC103867593, LOC103867595, LOC103867599,
LOC103867609, LOC103867610, LOC103867614, LOC103867616, LOC103867617, LOC103867618, LOC103867619, LOC103867620, LOC103867626, LOC103867629, LOC103867632, LOC103867633, LOC103867640, LOC103867643, LOC103867645, LOC103867647, LOC103867651, LOC103867653, LOC103867666, LOC103867667, LOC103867670, LOC103867673, LOC103867675, LOC103867676, LOC103867677,
LOC103867683, LOC103867687, LOC103867699, LOC103867701, LOC103867705, LOC103867711, LOC103867712, LOC103867717, LOC103867720, LOC103867727, LOC103867729, LOC103867737, LOC103867743, LOC103867747, LOC103867752, LOC103867753, LOC103867754, LOC103867758, LOC103867759, LOC103867765, LOC103867770, LOC103867781, LOC103867784, LOC103867788, LOC103867789,
LOC103867792, LOC103867796, LOC103867804, LOC103867806, LOC103867807, LOC103867816, LOC103867824, LOC103867832, LOC103867841, LOC103867849, LOC103867854, LOC103867862, LOC103867869, LOC103867877, LOC103867880, LOC103867884, LOC103867886, LOC103867890, LOC103867896, LOC103867897, LOC103867899, LOC103867902, LOC103867904, LOC103867905, LOC103867907,
LOC103867913, LOC103867915, LOC103867916, LOC103867920, LOC103867932, LOC103867933, LOC103867934, LOC103867937, LOC103867939, LOC103867943, LOC103867945, LOC103867956, LOC103867957, LOC103867959, LOC103867961, LOC103867969, LOC103867987, LOC103867988, LOC103867990, LOC103867991, LOC103867992, LOC103868007, LOC103868018, LOC103868019, LOC103868020,
LOC103868022, LOC103868023, LOC103868025, LOC103868027, LOC103868030, LOC103868031, LOC103868036, LOC103868042, LOC103868046, LOC103868051, LOC103868056, LOC103868057, LOC103868058, LOC103868064, LOC103868065, LOC103868067, LOC103868071, LOC103868072, LOC103868075, LOC103868080, LOC103868083, LOC103868084, LOC103868089, LOC103868095, LOC103868102,
LOC103868104, LOC103868109, LOC103868116, LOC103868119, LOC103868120, LOC103868121, LOC103868123, LOC103868142, LOC103868148, LOC103868151, LOC103868158, LOC103868164, LOC103868166, LOC103868174, LOC103868177, LOC103868181, LOC103868185, LOC103868193, LOC103868202, LOC103868208, LOC103868209, LOC103868212, LOC103868215, LOC103868217, LOC103868219,
LOC103868225, LOC103868233, LOC103868237, LOC103868242, LOC103868243, LOC103868251, LOC103868252, LOC103868253, LOC103868260, LOC103868268, LOC103868277, LOC103868278, LOC103868285, LOC103868291, LOC103868296, LOC103868297, LOC103868298, LOC103868300, LOC103868318, LOC103868321, LOC103868327, LOC103868330, LOC103868336, LOC103868344, LOC103868345,
LOC103868359, LOC103868361, LOC103868365, LOC103868367, LOC103868370, LOC103868376, LOC103868380, LOC103868381, LOC103868384, LOC103868387, LOC103868388, LOC103868399, LOC103868409, LOC103868412, LOC103868428, LOC103868430, LOC103868431, LOC103868432, LOC103868433, LOC103868435, LOC103868436, LOC103868439, LOC103868442, LOC103868445, LOC103868448,
LOC103868451, LOC103868453, LOC103868456, LOC103868457, LOC103868461, LOC103868467, LOC103868471, LOC103868476, LOC103868478, LOC103868479, LOC103868480, LOC103868481, LOC103868484, LOC103868498, LOC103868501, LOC103868515, LOC103868521, LOC103868522, LOC103868526, LOC103868527, LOC103868532, LOC103868533, LOC103868539, LOC103868544, LOC103868546,
LOC103868548, LOC103868555, LOC103868558, LOC103868563, LOC103868568, LOC103868570, LOC103868575, LOC103868578, LOC103868586, LOC103868591, LOC103868594, LOC103868599, LOC103868604, LOC103868614, LOC103868617, LOC103868618, LOC103868620, LOC103868621, LOC103868622, LOC103868624, LOC103868625, LOC103868629, LOC103868637, LOC103868651, LOC103868653,
LOC103868655, LOC103868656, LOC103868659, LOC103868664, LOC103868666, LOC103868671, LOC103868674, LOC103868679, LOC103868680, LOC103868694, LOC103868695, LOC103868699, LOC103868709, LOC103868710, LOC103868712, LOC103868718, LOC103868720, LOC103868723, LOC103868724, LOC103868725, LOC103868730, LOC103868732, LOC103868737, LOC103868738, LOC103868741,
LOC103868750, LOC103868756, LOC103868757, LOC103868758, LOC103868788, LOC103868789, LOC103868792, LOC103868794, LOC103868799, LOC103868805, LOC103868812, LOC103868818, LOC103868823, LOC103868826, LOC103868834, LOC103868837, LOC103868838, LOC103868841, LOC103868850, LOC103868853, LOC103868856, LOC103868862, LOC103868867, LOC103868878, LOC103868885,
LOC103868886, LOC103868890, LOC103868894, LOC103868895, LOC103868897, LOC103868901, LOC103868902, LOC103868908, LOC103868911, LOC103868912, LOC103868913, LOC103868915, LOC103868916, LOC103868919, LOC103868924, LOC103868929, LOC103868931, LOC103868935, LOC103868940, LOC103868941, LOC103868947, LOC103868948, LOC103868952, LOC103868961, LOC103868968,
LOC103868973, LOC103868976, LOC103868982, LOC103868987, LOC103868993, LOC103869002, LOC103869003, LOC103869008, LOC103869016, LOC103869018, LOC103869031, LOC103869032, LOC103869036, LOC103869040, LOC103869043, LOC103869045, LOC103869047, LOC103869051, LOC103869055, LOC103869060, LOC103869063, LOC103869066, LOC103869067, LOC103869073, LOC103869078
